Transport in Geoalkalibacter ferrihydriticus DSM 17813
Subsystem of EMBL GEMs Geoalkalibacter ferrihydriticus DSM 17813, a genome-scale metabolic model of Geoalkalibacter ferrihydriticus DSM 17813. It holds 36 reactions and 30 genes.
The model file names no subsystems; reactions are grouped by the subsystem or pathway that their identifiers have in BiGG, VMH, KEGG or MetaCyc, so a group may be only a fragment of its pathway.

reaction | equation | compartment | EC | gene rule | PMID
2PGLYCt6: 2 Phosphoglycolate transport inout via proton symport | H+ [extracellular space] + 2-Phosphoglycolate [extracellular space] ⇌ 2-Phosphoglycolate [cytosol] + H+ [cytosol] | several | - | - | -
ABZtex: 4 aminobenzoate extracellular to cytosol | 4-Aminobenzoate [extracellular space] ⇌ 4-Aminobenzoate [cytosol] | several | - | - | -
ADNt2: Adenosine transport in via proton symport | Adenosine [extracellular space] + H+ [extracellular space] → Adenosine [cytosol] + H+ [cytosol] | several | - | WP_040097923.1 | -
CD2abc1: Cadmium transport out via ABC system | ATP [cytosol] + Cadmium [cytosol] + H2O [cytosol] → ADP [cytosol] + H+ [cytosol] + Phosphate [cytosol] + Cadmium [extracellular space] | several | 3.6.3.46 | WP_052445873.1 | -
COBALTt5: Cobalt (Co+2) transport via diffusion (extracellular to cytoplasm) | Co2+ [cytosol] ⇌ Co2+ [extracellular space] | several | - | WP_040096819.1 | -
Cut1: Copper export via ATPase | ATP [cytosol] + Cu2+ [cytosol] + H2O [cytosol] → ADP [cytosol] + H+ [cytosol] + Phosphate [cytosol] + Cu2+ [extracellular space] | several | 3.6.3.4 | WP_040097101.1 | -
CYSGLYt2ir: Cys Gly transport in via symport | Cys-Gly [extracellular space] + H+ [extracellular space] → Cys-Gly [cytosol] + H+ [cytosol] | several | - | - | -
CYTDt2: Cytidine transport in via proton symport | Cytidine [extracellular space] + H+ [extracellular space] → Cytidine [cytosol] + H+ [cytosol] | several | - | WP_040097923.1 | -
FE2abc: Iron (II) transport via ABC system | ATP [cytosol] + H2O [cytosol] + Fe2+ [extracellular space] → ADP [cytosol] + Fe2+ [cytosol] + H+ [cytosol] + Phosphate [cytosol] | several | - | WP_040095263.1 or WP_040095283.1 or (WP_040095263.1 and WP_040095265.1) | -
FRUpts: D-fructose transport via PEP:Pyr PTS | Phosphoenolpyruvate [cytosol] + D-Fructose [extracellular space] → D-Fructose 1-phosphate [cytosol] + Pyruvate [cytosol] | several | - | WP_040099234.1 or (WP_040099234.1 and WP_040099247.1 and WP_040099248.1) | -
FUMt2r: Fumarate reversible transport via symport | Fumarate [extracellular space] + H+ [extracellular space] ⇌ Fumarate [cytosol] + H+ [cytosol] | several | - | WP_040100106.1 | -
GALURt2r: D-galacturonate transport via proton symport, reversible | D-Galacturonate [extracellular space] + H+ [extracellular space] ⇌ D-Galacturonate [cytosol] + H+ [cytosol] | several | - | - | -
GLYBabc: Glycine betaine transport via ABC system | ATP [cytosol] + H2O [cytosol] + Glycine betaine [extracellular space] → ADP [cytosol] + Glycine betaine [cytosol] + H+ [cytosol] + Phosphate [cytosol] | several | - | WP_040095962.1 and WP_040095965.1 and WP_040097313.1 | -
GLYBt2r: Glycine betaine transport via proton symport, reversible | Glycine betaine [extracellular space] + H+ [extracellular space] ⇌ Glycine betaine [cytosol] + H+ [cytosol] | several | - | - | -
GLYCt1: Glycerol transport via uniport (facilitated diffusion) | Glycerol [extracellular space] → Glycerol [cytosol] | several | - | WP_040095484.1 | -
ID3ACALDt: Indoleacetaldehyde transport  extracellular | Indole 3 acetaldehyde [cytosol] ⇌ Indole 3 acetaldehyde [extracellular space] | several | - | - | -
LYSt3r: L lysine transport out via proton antiport reversible | L-Lysine [cytosol] + H+ [extracellular space] → H+ [cytosol] + L-Lysine [extracellular space] | several | - | WP_040098379.1 | -
MALt2r: L malate reversible transport via proton symport | H+ [extracellular space] + L-Malate [extracellular space] ⇌ H+ [cytosol] + L-Malate [cytosol] | several | - | WP_040100106.1 | -
MGt5: Magnesium transport in/out via permease (no H+) | Magnesium [extracellular space] → Magnesium [cytosol] | several | - | WP_040096459.1 or WP_040096819.1 | -
NADHNQR: NADH: quinone oxidoreductas, NQR-type | 4 H+ [cytosol] + Sodium [cytosol] + NADH [cytosol] + Ubiquinone-8 [cytosol] → NAD+ [cytosol] + Ubiquinol-8 [cytosol] + 3 H+ [periplasm] + Sodium [periplasm] | several | - | WP_040100099.1 and WP_040100100.1 and WP_040100101.1 and WP_040100102.1 and WP_040100103.1 and WP_052446392.1 | -
NH4tpp_1: Ammonia ireversible transport (periplasm) | H+ [periplasm] + Ammonium [periplasm] → H+ [cytosol] + Ammonium [cytosol] | several | - | WP_040098916.1 | -
NIabc: Nickel transport via ABC system | ATP [cytosol] + H2O [cytosol] + Nickel [extracellular space] → ADP [cytosol] + H+ [cytosol] + Nickel [cytosol] + Phosphate [cytosol] | several | 3.6.3.24 | - | -
OAO5t3pp: O-antigen unit (O5) translocase | H+ [periplasm] + Undecaprenyl diphosphate galactose-rhamnose-mannose-abequose-acetyl [cytosol] → H+ [cytosol] + Undecaprenyl diphosphate galactose-rhamnose-mannose-abequose-acetyl [periplasm] | several | - | - | -
OAO5t3ex: O-antigen unit (O5) translocase | Undecaprenyl diphosphate galactose-rhamnose-mannose-abequose-acetyl [periplasm] → Undecaprenyl diphosphate galactose-rhamnose-mannose-abequose-acetyl [extracellular space] | several | - | - | -
OCDCAt2pp: Octadecanoate transport via proton symport | H+ [periplasm] + Octadecanoate (n-C18:0) [periplasm] → H+ [cytosol] + Octadecanoate (n-C18:0) [cytosol] | several | - | WP_040099429.1 | -
OCDCEAt2pp: Octadecenoate transport via proton symport | H+ [periplasm] + Octadecenoate (n-C18:1) [periplasm] → H+ [cytosol] + Octadecenoate (n-C18:1) [cytosol] | several | - | WP_040099429.1 | -
PACt2r | H+ [extracellular space] + Phenylacetic acid [extracellular space] ⇌ H+ [cytosol] + Phenylacetic acid [cytosol] | several | - | - | -
PIt7: Phosphate transport in/out via three Na+ symporter | 3 Sodium [extracellular space] + Phosphate [extracellular space] → 3 Sodium [cytosol] + Phosphate [cytosol] | several | - | WP_052446472.1 | -
PPANA: Inorganic diphosphatase (sodium translocation) | H2O [cytosol] + Sodium [cytosol] + Diphosphate [cytosol] → H+ [cytosol] + 2 Phosphate [cytosol] + Sodium [extracellular space] | several | - | WP_040098822.1 | -
PROabc: L-proline transport via ABC system | ATP [cytosol] + H2O [cytosol] + L-Proline [extracellular space] → ADP [cytosol] + H+ [cytosol] + Phosphate [cytosol] + L-Proline [cytosol] | several | - | WP_040095962.1 and WP_040095965.1 and WP_040097313.1 | -
SO4t2: Sulfate transport in via proton symport | H+ [extracellular space] + Sulfate [extracellular space] → H+ [cytosol] + Sulfate [cytosol] | several | - | WP_040099645.1 | -
St: Sulfur diffusion | Sulfur [extracellular space] ⇌ Sulfur [cytosol] | several | - | none (spontaneous) | -
THMDt2: Thymidine transport in via proton symport | H+ [extracellular space] + Thymidine [extracellular space] → H+ [cytosol] + Thymidine [cytosol] | several | - | WP_040097923.1 | -
XANt2: Xanthine transport in via proton symport | H+ [extracellular space] + Xanthine [extracellular space] → H+ [cytosol] + Xanthine [cytosol] | several | - | WP_082047947.1 | -
FORt2: Formate transport in via proton symport | Formate [extracellular space] + H+ [extracellular space] → Formate [cytosol] + H+ [cytosol] | several | - | WP_052446394.1 | -
FORti: Formate transport via diffusion | Formate [cytosol] → Formate [extracellular space] | several | - | WP_052446394.1 | -